Mannose type O-glycan biosynthesis - Dermabacter hominis
KEGG pathway dhm00515
Organism: Dermabacter hominis (Prokaryotes > Bacteria > Actinomycetota > Dermabacter)
Projected from a reference pathway through KEGG orthologs, so not all of it need apply to this organism.
Class: Metabolism > Glycan biosynthesis and metabolism

Reactions:
* Dolichyl phosphate D-mannose + [Protein]-L-serine => (Man)1 (Ser/Thr)1. Dolichyl phosphate D-mannose + [Protein]-L-serine <=> Dolichyl phosphate + G13027 (R07620, EC 2.4.1.109). Catalysed by dolichyl-phosphate-mannose-protein mannosyltransferase: CYJ49_001660.
